Pathway: DNA replication - Macrosteles quadrilineatus (aster leafhopper)
KEGG pathway mqu03030
Organism: Macrosteles quadrilineatus (aster leafhopper) (Eukaryotes > Animals > Insects > other Insecta)
Projected from a reference pathway through KEGG orthologs, so not all of it need apply to this organism.
Class: Genetic Information Processing > Replication and repair

## Genes
mtSSB (128986885): single-stranded DNA-binding protein, mitochondrial [K03111]
128983047: ribonuclease H1-like [K03469; EC 3.1.26.4]
128988259: ribonuclease H1-like isoform X1 [K03469; EC 3.1.26.4]
128995014: replication protein
128995824: replication protein
Dna2 (128982751): DNA replication ATP-dependent helicase/nuclease DNA2 [K10742; EC 5.6.2.3, 3.1.-.-]
128988559: flap endonuclease 1-like [K04799; EC 3.1.-.-]
128988563: flap endonuclease 1-like [K04799; EC 3.1.-.-]
128994653: flap endonuclease 1-like [K04799; EC 3.1.-.-]
128995128: flap endonuclease 1-like [K04799; EC 3.1.-.-]
128983404: DNA ligase 1-like isoform X1 [K10747; EC 6.5.1.1, 6.5.1.6, 6.5.1.7]
128983512: DNA ligase 1-like isoform X1 [K10747; EC 6.5.1.1, 6.5.1.6, 6.5.1.7]
DNApol-alpha180 (128982788): DNA polymerase alpha catalytic subunit isoform X1 [K02320; EC 2.7.7.7]
DNApol-alpha73 (129004722): DNA polymerase alpha subunit [K02321]
128983355: DNA primase small subunit-like [K02684; EC 2.7.7.102]
129000226: DNA primase small subunit-like [K02684; EC 2.7.7.102]
128995831: DNA primase large subunit-like [K02685]
129000892: DNA primase large subunit-like [K02685]
128990574: DNA polymerase delta catalytic subunit-like isoform X1 [K02327; EC 2.7.7.7]
128991159: DNA polymerase delta catalytic subunit-like isoform X1 [K02327; EC 2.7.7.7]
128993166: DNA polymerase delta catalytic subunit-like [K02327; EC 2.7.7.7]
128987100: DNA polymerase delta subunit 2-like [K02328]
128990044: DNA polymerase delta subunit 2-like [K02328]
128989999: DNA polymerase delta subunit 3-like [K03504]
128990191: DNA polymerase delta subunit 3-like [K03504]
DNApol-epsilon255 (128983180): DNA polymerase epsilon catalytic subunit 1 [K02324; EC 2.7.7.7]
DNApol-epsilon58 (128986835): DNA polymerase epsilon subunit 2 isoform X1 [K02325; EC 2.7.7.7]
Chrac-14 (128995197): DNA polymerase epsilon subunit 3 [K02326; EC 2.7.7.7]
PolE4 (128985014): DNA polymerase epsilon subunit 4 [K03506; EC 2.7.7.7]
Mcm2 (128991554): DNA replication licensing factor Mcm2 [K02540; EC 5.6.2.3]
Mcm3 (128988842): zygotic DNA replication licensing factor mcm3 [K02541; EC 5.6.2.3]
dpa (128996312): DNA replication licensing factor MCM4 [K02212; EC 5.6.2.3]
Mcm5 (128984259): DNA replication licensing factor Mcm5 [K02209; EC 5.6.2.3]
Mcm6 (128987381): DNA replication licensing factor Mcm6 [K02542; EC 5.6.2.3]
Mcm7 (128992716): DNA replication licensing factor Mcm7 [K02210; EC 5.6.2.3]
129001002: replication protein
129004652: replication protein
Gnf1 (128990325): replication factor [K10754]
